Organism: Rattus norvegicus (translated from human by orthology)

Regulation collected from pathway and interaction resources:
Ppp3cb activates [this gene product] [ACSN, Wang; PMID 11796223, 14627704, 14741051, 15036616, 16648474, 17593948, 17662023, 18235236, 19136967, 19608982, 2550447]
Cdk5 (Cyclin-dependent kinase 5) inhibits [this gene product] [PhosphoSite, REACH, RLIMS-P, SIGNOR, Sparser, iPTMnet; PMID 16356933, 30523159, 30699340, 19812325, 21741404, 22661957, 27199730, 27413575]
Mapk7 activates [this gene product] [HPRD, HPRD-phos, Lit-BM-17, PhosphoPoint, PhosphoSite, RLIMS-P, SIGNOR, Wang, dbPTM, iPTMnet, phosphoELM; PMID 10849446, 18669648, 18691976, 18767875, 20068231, 9753748, 16356933, 16964243]
A0A8I5Y0U5 acts on [this gene product] [ACSN; PMID 11796223, 14627704, 14741051, 15036616, 16648474, 17593948, 17662023]
A6JJR8 activates [this gene product] [HINT, Lit-BM-17, SIGNOR, SPIKE, Wang; PMID 33961781, 20936779, 26186194, 18026121, 21902831]
Ep300 activates [this gene product] [BioGRID, HPRD, SIGNOR, Wang; PMID 10825153, 11096067, 11796223]
Hdac5 inhibits [this gene product] [HPRD, SIGNOR; PMID 10737771, 12896970, 11062529]
A0A8I6A6S0 inhibits [this gene product] [PhosphoSite, SIGNOR, iPTMnet; PMID 25733682, 21902831]
A6JXQ0 activates [this gene product] [HPRD, SIGNOR, Wang; PMID 10944115, 11796223]
Hdac4 (Histone deacetylase 4) inhibits [this gene product] [HPRD, SIGNOR; PMID 10523670, 10737771]
Ywhaq (14-3-3 protein theta) activates [this gene product] [HPRD, Lit-BM-17, SIGNOR, SignaLink3; PMID 11433030, 23331499]
Casp7 acts on [this gene product] [HPRD, HPRD-phos; PMID 11904443]
Dyrk1a inhibits [this gene product] [PhosphoSite, REACH, SIGNOR; PMID 34109727]
Mapk12 (Mitogen-activated protein kinase 12) activates [this gene product] [PhosphoSite, Wang; PMID 10849446]
Signalling regulators without a cited paper, each activates [this gene product]: A6JJS2, Akt1, Mapk11, Ppp3ca, Ppp3cc [Wang]
Signalling regulators without a cited paper, each inhibits [this gene product]: Esrra [Wang]
Signalling regulators without a cited paper, each acts on [this gene product]: Prkaca [iPTMnet]
A0A0G2JSI8 regulates transcription of [this gene product] [HTRIdb; PMID 20610535]
A0A8I5ZS13 represses transcription of [this gene product] [TRRUST; PMID 11585834]
Esr2 induces transcription of [this gene product] [HTRI, HTRIdb, DoRothEA confidence D; PMID 20034404]
Foxp3 regulates transcription of [this gene product] [HTRIdb; PMID 20554955]
Jun (Transcription factor Jun) induces transcription of [this gene product] [TRRUST, DoRothEA confidence D; PMID 12054430]
Binding partners, no direction known: A6KID6 [Cui2007, Wang]; Cops5 [SPIKE; PMID 20936779]; Hdac1 [Cui2007, Wang]; [this gene product] [HINT, HPRD; PMID 35544603, 38492719, 9858528]

Target: Mef2d
Identifier: A0A0G2JSU7